Redox homeostasis > thiol-based redox regulation > thioredoxin activities > atypical thioredoxin (ACHT)
Cucumis sativus L., MapMan bin assignment (PLAZA 5.0)

Identifier: 10.4.3.5
Parent bin: Redox homeostasis > thiol-based redox regulation > thioredoxin activities

Genes assigned to this bin (3):
- CsaV3_1G005620
- CsaV3_3G008080
- CsaV3_3G043360
